DNA damage response > photoreactivation > class II photolyase (PHR1)
Amborella trichopoda, MapMan bin assignment (PLAZA 5.0)

Identifier: 14.9.2
Parent bin: DNA damage response > photoreactivation

Genes assigned to this bin (1):
- ATR0810G103
